Organism: Cenchrus purpureus
Source: MapMan bin assignment (PLAZA 5.0)

Genes assigned to this bin (4):
GWHGAORA017095, GWHGAORA026949, GWHGAORA053332, GWHGAORA055310

MapMan bin: Multi-process regulation > calcium-dependent signalling > SnRK2-interacting calcium sensor activities > SCS-clade calcium sensor
Identifier: 27.7.3.1
Parent bin: Multi-process regulation > calcium-dependent signalling > SnRK2-interacting calcium sensor activities
